MapMan bin: Chromatin organisation > post-translational histone modification > histone lysine methylation > class-II histone methyltransferase (ASH)
Species: Vaccinium macrocarpon
Database: MapMan bin assignment (PLAZA 5.0)
Identifier: 12.3.3.3
Parent bin: Chromatin organisation > post-translational histone modification > histone lysine methylation

Genes assigned to this bin (2):
- vmacro13070
- vmacro00736
